L-alanine degradation via transaminase pathway in Varroa destructor

Class: Amino-acid degradation. Proteins placed by automatic annotation (unreviewed entries).

Sub-pathway: pyruvate from L-alanine
Step 1 of 1: alanine transaminase (EC 2.6.1.2). Genes: LOC111254492 (A0A7M7KV56)
  L-alanine + 2-oxoglutarate = pyruvate + L-glutamate [RHEA:19453]
